Pathway: Vitamin B6 metabolism - Serratia grimesii
KEGG pathway sgri00750
Organism: Serratia grimesii (Prokaryotes > Bacteria > Enterobacteria > Serratia)
Projected from a reference pathway through KEGG orthologs, so not all of it need apply to this organism.
Only part of this genome's gene assignments is listed here.
Class: Metabolism > Metabolism of cofactors and vitamins

Pyridoxal phosphate biosynthesis, erythrose-4P => pyridoxal-P (module M00124, complete in this genome)
Step 1: D-Erythrose 4-phosphate <=> 4-Phospho-D-erythronate. D-Erythrose 4-phosphate + NAD+ + H2O <=> 4-Phospho-D-erythronate + NADH + H+ (R01825, EC 1.2.1.72). Catalysed by D-erythrose 4-phosphate dehydrogenase: epd (SGBXF1_04047).
Step 2: 4-Phospho-D-erythronate <=> 2-Oxo-3-hydroxy-4-phosphobutanoate. 4-Phospho-D-erythronate + NAD+ <=> 2-Oxo-3-hydroxy-4-phosphobutanoate + NADH + H+ (R04210, EC 1.1.1.290). Catalysed by erythronate-4-phosphate dehydrogenase: pdxB (SGBXF1_03401).
Step 3: 2-Oxo-3-hydroxy-4-phosphobutanoate <=> O-Phospho-4-hydroxy-L-threonine. O-Phospho-4-hydroxy-L-threonine + 2-Oxoglutarate <=> 2-Oxo-3-hydroxy-4-phosphobutanoate + L-Glutamate (R05085, EC 2.6.1.52). Catalysed by phosphoserine aminotransferase: serC (SGBXF1_01671).
Step 4: O-Phospho-4-hydroxy-L-threonine => 2-Amino-3-oxo-4-phosphonooxybutyrate. O-Phospho-4-hydroxy-L-threonine + NAD+ <=> 2-Amino-3-oxo-4-phosphonooxybutyrate + NADH + H+ (R05681, EC 1.1.1.262). Catalysed by 4-hydroxythreonine-4-phosphate dehydrogenase: pdxA (SGBXF1_00658).
Step 5: 2-Amino-3-oxo-4-phosphonooxybutyrate => 3-Amino-2-oxopropyl phosphate. 2-Amino-3-oxo-4-phosphonooxybutyrate <=> 3-Amino-2-oxopropyl phosphate + CO2 (R07406, EC 1.1.1.262). Catalysed by 4-hydroxythreonine-4-phosphate dehydrogenase: pdxA.
Step 6: 3-Amino-2-oxopropyl phosphate => Pyridoxine phosphate. 3-Amino-2-oxopropyl phosphate + 1-Deoxy-D-xylulose 5-phosphate <=> Pyridoxine phosphate + Orthophosphate + 2 H2O (R05838, EC 2.6.99.2). Catalysed by pyridoxine 5-phosphate synthase: pdxJ (SGBXF1_03731).
Step 7: Pyridoxine phosphate => Pyridoxal phosphate. Pyridoxine phosphate + Oxygen <=> Hydrogen peroxide + Pyridoxal phosphate (R00278, EC 1.4.3.5). Catalysed by pyridoxamine 5'-phosphate oxidase: pdxH (SGBXF1_02243).

Further reactions
  O-Phospho-4-hydroxy-L-threonine => 4-Hydroxy-L-threonine. O-Phospho-4-hydroxy-L-threonine + H2O <=> 4-Hydroxy-L-threonine + Orthophosphate (R05086, EC 4.2.3.1). Catalysed by threonine synthase: thrC (SGBXF1_00624).
  Pyridoxal => Pyridoxal phosphate. ATP + Pyridoxal <=> ADP + Pyridoxal phosphate (R00174, EC 2.7.1.35). Catalysed by pyridoxine kinase: pdxY (SGBXF1_02245), pdxK (SGBXF1_02594).
  Pyridoxine <=> Pyridoxal. Pyridoxine + Oxygen <=> Pyridoxal + Hydrogen peroxide (R01711, EC 1.4.3.5). Catalysed by pyridoxamine 5'-phosphate oxidase: pdxH.
  Pyridoxine => Pyridoxine phosphate. ATP + Pyridoxine <=> ADP + Pyridoxine phosphate (R01909, EC 2.7.1.35). Catalysed by pyridoxine kinase: pdxY, pdxK.
  Pyridoxamine phosphate => Pyridoxal phosphate. Pyridoxamine phosphate + H2O + Oxygen <=> Pyridoxal phosphate + Ammonia + Hydrogen peroxide (R00277, EC 1.4.3.5). Catalysed by pyridoxamine 5'-phosphate oxidase: pdxH.
  Pyridoxamine <=> Pyridoxal. Pyridoxamine + H2O + Oxygen <=> Pyridoxal + Ammonia + Hydrogen peroxide (R01710, EC 1.4.3.5). Catalysed by pyridoxamine 5'-phosphate oxidase: pdxH.
  Pyridoxamine => Pyridoxamine phosphate. ATP + Pyridoxamine <=> ADP + Pyridoxamine phosphate (R02493, EC 2.7.1.35). Catalysed by pyridoxine kinase: pdxY, pdxK.

Modules complete in this genome
  Pyridoxal phosphate biosynthesis, erythrose-4P => pyridoxal-P (M00124)
